AMP biosynthesis via de novo pathway in Leptospira jelokensis

Class: Purine metabolism. Proteins placed by automatic annotation (unreviewed entries).

Sub-pathway: AMP from IMP
Step 1 of 2: adenylosuccinate synthase (EC 6.3.4.4). Genes: purA (EHQ62_00630, A0A4Z0ZY09)
  IMP + L-aspartate + GTP = N(6)-(1,2-dicarboxyethyl)-AMP + GDP + phosphate + 2 H(+) [RHEA:15753]
Step 2 of 2: adenylosuccinate lyase (EC 4.3.2.2). Genes: EHQ62_12705 (A0A4Z1A5P9)
  (2S)-2-[5-amino-1-(5-phospho-beta-D-ribosyl)imidazole-4-carboxamido]succinate = 5-amino-1-(5-phospho-beta-D-ribosyl)imidazole-4-carboxamide + fumarate [RHEA:23920]
  N(6)-(1,2-dicarboxyethyl)-AMP = fumarate + AMP [RHEA:16853]
